Secondary metabolism > terpenoids > carotenoid biosynthesis
Phyllostachys edulis, MapMan bin assignment (PLAZA 5.0)

Identifier: 9.1.6
Parent bin: Secondary metabolism > terpenoids
Child terms with annotated genes: Secondary metabolism > terpenoids > carotenoid biosynthesis > carotenes (17); Secondary metabolism > terpenoids > carotenoid biosynthesis > xanthophylls (19); Secondary metabolism > terpenoids > carotenoid biosynthesis > apocarotenoids (5)

Secondary metabolism > terpenoids > carotenoid biosynthesis > carotenes (17):
PH02Gene04762, PH02Gene05482, PH02Gene08431, PH02Gene09283, PH02Gene10404, PH02Gene11286, PH02Gene18044, PH02Gene19716, PH02Gene28284, PH02Gene29430, PH02Gene30313, PH02Gene31041, PH02Gene31042, PH02Gene42077, PH02Gene44220, PH02Gene45013, PH02Gene46733

Secondary metabolism > terpenoids > carotenoid biosynthesis > xanthophylls (19):
PH02Gene00605 PH02Gene00881 PH02Gene01559 PH02Gene01950 PH02Gene02171 PH02Gene02980 PH02Gene04167 PH02Gene05901 PH02Gene10944 PH02Gene14302 PH02Gene14862 PH02Gene19496 PH02Gene20218 PH02Gene22570 PH02Gene28640 PH02Gene34591 PH02Gene35108 PH02Gene39979 PH02Gene42507

Secondary metabolism > terpenoids > carotenoid biosynthesis > apocarotenoids (5):
PH02Gene22046 PH02Gene29907 PH02Gene30554 PH02Gene37228 PH02Gene49300
